# Protein export - Oncorhynchus tshawytscha (Chinook salmon)
KEGG pathway otw03060
Organism: Oncorhynchus tshawytscha (Chinook salmon) (Eukaryotes > Animals > Fishes > other Teleostei)
Projected from a reference pathway through KEGG orthologs, so not all of it need apply to this organism.
Class: Genetic Information Processing > Folding, sorting and degradation

The protein export is the active transport of proteins from the cytoplasm to the exterior of the cell, or to the periplasmic compartment in Gram-negative bacteria. The sec dependent pathway is the general protein export system that transports newly synthesized proteins into or across the cell membrane. The translocation channel is formed from a conserved trimeric membrane protein complex, called the Sec61/SecY complex. The twin-arginine translocation (Tat) pathway is another protein transport system that transports folded proteins in bacteria, archaea, and chloroplasts. Many Tat systems comprise three functionally different membrane proteins, TatA, TatB, and TatC, but TatA and TatE seem to have overlapping functions, with TatA having by far the more important role.

## Genes
oxa1l (112214649): mitochondrial inner membrane protein OXA1L [K03217]
112261601: signal recognition particle 54 kDa protein isoform X1 [K03106; EC 3.6.5.4]
112256848: signal recognition particle 54 kDa protein [K03106; EC 3.6.5.4]
112254403: protein transport protein Sec61 subunit alpha [K10956]
112254634: protein transport protein Sec61 subunit alpha [K10956]
112219477: protein transport protein Sec61 subunit alpha [K10956]
112217258: protein transport protein Sec61 subunit alpha [K10956]
112250223: protein transport protein Sec61 subunit beta-like [K09481]
sec61b (121845887): protein transport protein Sec61 subunit beta isoform X1 [K09481]
sec61g (112227522): protein transport protein Sec61 subunit gamma [K07342]
112260515: protein transport protein Sec61 subunit gamma [K07342]
112226891: protein transport protein Sec61 subunit gamma [K07342]
sec62 (112260233): translocation protein SEC62 [K12275]
112227189: translocation protein SEC62 isoform X1 [K12275]
sec63 (112240656): translocation protein SEC63 homolog isoform X1 [K09540]
112231001: endoplasmic reticulum chaperone BiP [K09490; EC 5.6.1.10]
112219318: endoplasmic reticulum chaperone BiP [K09490; EC 5.6.1.10]
srp9 (112250360): signal recognition particle 9 kDa protein [K03109]
112219793: signal recognition particle 9 kDa protein-like [K03109]
112256638: signal recognition particle 14 kDa protein [K03104]
112261845: signal recognition particle 14 kDa protein [K03104]
112221010: signal recognition particle subunit SRP72 [K03108]
112256291: signal recognition particle subunit SRP72 [K03108]
112230330: signal recognition particle subunit SRP68 [K03107]
srp68 (112245486): signal recognition particle subunit SRP68 [K03107]
srp19 (112219876): signal recognition particle 19 kDa protein [K03105]
112267191: signal recognition particle receptor subunit alpha [K13431]
112265617: signal recognition particle receptor subunit alpha [K13431]
112265747: signal recognition particle receptor subunit beta [K12272]
112238460: signal recognition particle receptor subunit beta [K12272]
get3 (112230210): ATPase GET3 [K01551; EC 7.3.2.7, 7.3.-.-]
112223495: Golgi to ER traffic protein 4 homolog [K23387]
get4 (112224233): Golgi to ER traffic protein 4 homolog [K23387]
112248464: ubiquitin-like protein 4A-A [K23388]
ubl4a (112262933): ubiquitin-like protein 4A-B [K23388]
bag6l (112229586): large proline-rich protein BAG6 isoform X1 [K23390]
112230158: large proline-rich protein BAG6-like [K23390]
112230897: large proline-rich protein BAG6 isoform X1 [K23390]
112264519: large proline-rich protein BAG6 isoform X1 [K23390]
112250710: small glutamine-rich tetratricopeptide repeat-containing protein alpha [K16365]
112252098: small glutamine-rich tetratricopeptide repeat-containing protein alpha isoform X1 [K16365]
112257804: guided entry of tail-anchored proteins factor 1 isoform X1 [K22384]
112267162: guided entry of tail-anchored proteins factor 1 [K22384]
112265588: guided entry of tail-anchored proteins factor 1 [K22384]
112249733: transmembrane protein 208 [K27164]
112232291: transmembrane protein 208 isoform X1 [K27164]
112218931: signal peptidase complex subunit 1 [K12946; EC 3.4.-.-]
spcs1 (112254447): signal peptidase complex subunit 1 [K12946; EC 3.4.-.-]
spcs2 (112266693): probable signal peptidase complex subunit 2 isoform X1 [K12947; EC 3.4.-.-]
112264993: probable signal peptidase complex subunit 2 isoform X2 [K12947; EC 3.4.-.-]
112234529: signal peptidase complex subunit 3 [K12948; EC 3.4.-.-]
112246267: signal peptidase complex subunit 3 [K12948; EC 3.4.-.-]
sec11a (112246929): LOW QUALITY PROTEIN: signal peptidase complex catalytic subunit SEC11A [K13280; EC 3.4.21.89]
immp1l (112244216): mitochondrial inner membrane protease subunit 1 [K09647; EC 3.4.21.-]
112252627: mitochondrial inner membrane protease subunit 2 [K09648; EC 3.4.21.-]
